Organism: Palleronia salina. Proteins placed by automatic annotation (unreviewed entries).

Sub-pathway: protoheme from protoporphyrin-IX
Step 1 of 1: protoporphyrin ferrochelatase (EC 4.98.1.1); coproporphyrin ferrochelatase (EC 4.99.1.9). Genes: hemH (SAMN04488012_102131, A0A1M6CR61)
  heme b + 2 H(+) = protoporphyrin IX + Fe(2+) [RHEA:22584]
  Fe-coproporphyrin III + 2 H(+) = coproporphyrin III + Fe(2+) [RHEA:49572]

Pathway: protoheme biosynthesis (porphyrin-containing compound metabolism) in Palleronia salina.
